Organism: Mus musculus (translated from human by orthology)

Regulation collected from pathway and interaction resources:
Binding partners, no direction known: Ikbkg [InnateDB, Lit-BM-17; PMID 20098747]

Target: 1600014C10Rik
Identifier: Q8WUR0
Protein name: Protein C19orf12 homolog